Organism: Enterovibrio norvegicus FF-454. Proteins placed by automatic annotation (unreviewed entries).

Member: glucose-6-phosphate isomerase (EC 5.3.1.9). Genes: pgi (A1OK_11380, A0A1E5C4Z4)
  alpha-D-glucose 6-phosphate = beta-D-fructose 6-phosphate [RHEA:11816]
Member: triose-phosphate isomerase (EC 5.3.1.1). Genes: tpiA (A1OK_00420, A0A1E5CG24)
  D-glyceraldehyde 3-phosphate = dihydroxyacetone phosphate [RHEA:18585]
Member: phosphoenolpyruvate carboxykinase (ATP) (EC 4.1.1.49). Genes: pckA (A1OK_06510, A0A1E5CDB5)
  oxaloacetate + ATP = phosphoenolpyruvate + ADP + CO2 [RHEA:18617]

Pathway: gluconeogenesis (carbohydrate biosynthesis) in Enterovibrio norvegicus FF-454.
